AGORA2 Fusicatenibacter saccharivorans ERR1022400: Aminosugar metabolism
Organism: Fusicatenibacter saccharivorans ERR1022400
12 reactions and 13 genes.

1. N-Acetylglucosamine-6-Phosphate Deacetylase, EC 3.5.1.25
   N-acetyl-D-glucosamine 6-phosphate(2-) + Water -> Acetate + D-Glucosamine 6-phosphate  (cytosol)
   Genes: ERR1022400.contigs.RAST.CDS.1991

2. Glucosamine-6-Phosphate Deaminase, EC 3.5.99.6
   D-Glucosamine 6-phosphate + Water -> D-Fructose 6-phosphate + Ammonium  (cytosol)
   Genes: ERR1022400.contigs.RAST.CDS.1990

3. Glutamine-Fructose-6-Phosphate Transaminase, EC 2.6.1.16
   D-Fructose 6-phosphate + L-glutamine -> D-Glucosamine 6-phosphate + L-glutamate  (cytosol)
   Genes: ERR1022400.contigs.RAST.CDS.3349 or ERR1022400.contigs.RAST.CDS.3548

4. Hexosaminidase, EC 3.2.1.52
   N,N-diacetylchitobiose + Water <-> 2 N-acetyl-D-glucosamine  (cytosol)
   Genes: ERR1022400.contigs.RAST.CDS.534

5. N-Acetylglucosamine 2-Epimerase, EC 5.1.3.8
   N-acetyl-D-glucosamine <-> N-acetyl-D-mannosamine  (cytosol)
   Genes: ERR1022400.contigs.RAST.CDS.3055

6. UDP-N-acetyl-D-glucosamine 2-epimerase (Hydrolysis), EC 3.2.1.183, 5.1.3.14, 5.1.3.7
   Water + UDP-N-acetyl-alpha-D-glucosamine(2-) <-> N-acetyl-D-mannosamine + proton + UDP  (cytosol)
   Genes: ERR1022400.contigs.RAST.CDS.3573

7. UDP-N-Acetylglucosamine Diphosphorylase, EC 2.7.7.23
   N-Acetyl-D-glucosamine 1-phosphate + proton + UTP -> Diphosphate + UDP-N-acetyl-alpha-D-glucosamine(2-)  (cytosol)
   Genes: ERR1022400.contigs.RAST.CDS.1299 and unknown gene

8. UDP-N-acetylglucosamine 2-epimerase, EC 5.1.3.14
   UDP-N-acetyl-alpha-D-glucosamine(2-) <-> UDP-N-acetyl-D-mannosamine  (cytosol)
   Genes: ERR1022400.contigs.RAST.CDS.3573

9. beta-1,4-N-acetylmannosaminyltransferase, EC 2.4.1.187
   UDP-N-acetyl-D-mannosamine + Undecaprenyl diphospho N-acetyl-glucosamine <-> N-Acetyl-beta-D-mannosaminyl-1,4-N-acetyl-D- glucosaminyldiphosphoundecaprenol + proton + UDP  (cytosol)

10. UDP-N-Acetylglucosamine 4-Epimerase, EC 5.1.3.7
   UDP-N-acetyl-alpha-D-glucosamine(2-) <-> UDP-N-acetyl-D-galactosamine(2-)  (cytosol)
   Genes: ERR1022400.contigs.RAST.CDS.842 or ERR1022400.contigs.RAST.CDS.2200

11. UDP-N-acetylglucosamine 1-carboxyvinyltransferase (EC 2.5.1.7)
   Phosphoenolpyruvate + UDP-N-acetyl-alpha-D-glucosamine(2-) <-> hydrogenphosphate + UDP-N-acetyl-3-O-(1-carboxyvinyl)-D-glucosamine  (cytosol)
   Genes: ERR1022400.contigs.RAST.CDS.382 or ERR1022400.contigs.RAST.CDS.2156

12. UDPgalactopyranose mutase, EC 5.4.99.9
   UDP-D-galactose(2-) -> UDP-D-galacto-1,4-furanose  (cytosol)
   Genes: ERR1022400.contigs.RAST.CDS.3675

Genes: ERR1022400.contigs.RAST.CDS.3055, ERR1022400.contigs.RAST.CDS.1991, ERR1022400.contigs.RAST.CDS.534, ERR1022400.contigs.RAST.CDS.1990, ERR1022400.contigs.RAST.CDS.3349, ERR1022400.contigs.RAST.CDS.3548, ERR1022400.contigs.RAST.CDS.3573, ERR1022400.contigs.RAST.CDS.842, ERR1022400.contigs.RAST.CDS.2200, ERR1022400.contigs.RAST.CDS.382, ERR1022400.contigs.RAST.CDS.2156, ERR1022400.contigs.RAST.CDS.1299, ERR1022400.contigs.RAST.CDS.3675